Organism: Pelagibaculum spongiae. Proteins placed by automatic annotation (unreviewed entries).

Sub-pathway: FMN from riboflavin (ATP route)
Step 1 of 1: riboflavin kinase (EC 2.7.1.26); FAD synthase (EC 2.7.7.2). Genes: DC094_07555 (A0A2V1H476)
  riboflavin + ATP = FMN + ADP + H(+) [RHEA:14357]
  FMN + ATP + H(+) = FAD + diphosphate [RHEA:17237]

Pathway: FMN biosynthesis (cofactor biosynthesis) in Pelagibaculum spongiae.
